L-lysine degradation via saccharopine pathway in Pseudoalteromonas phenolica

Class: Amino-acid degradation. Proteins placed by automatic annotation (unreviewed entries).

Sub-pathway: glutaryl-CoA from L-lysine
Step 6 of 6: dihydrolipoyllysine-residue succinyltransferase (EC 2.3.1.61). Genes: PP2015_1757 (A0A0S2K2I8)
  N(6)-[(R)-dihydrolipoyl]-L-lysyl-[protein] + succinyl-CoA = N(6)-[(R)-S(8)-succinyldihydrolipoyl]-L-lysyl-[protein] + CoA [RHEA:15213]
